Protein biosynthesis > organelle machinery > plastidial ribosome > large ribosomal subunit proteome > component psRPL36
Daucus carota, MapMan bin assignment (PLAZA 5.0)

Identifier: 17.7.2.1.31
Parent bin: Protein biosynthesis > organelle machinery > plastidial ribosome > large ribosomal subunit proteome

Genes assigned to this bin (1):
- DCAR_032519
